A KEGG organism pathway
Organism: Erysipelotrichaceae bacterium I46 (Prokaryotes > Bacteria > other Bacillota > unclassified Erysipelotrichaceae)
Derived from the reference map by orthology, which does not show that the pathway is active here.

Reactions:
Dihydropteroate => Dihydrofolate. ATP + Dihydropteroate + L-Glutamate <=> ADP + Orthophosphate + Dihydrofolate (R02237, EC 6.3.2.12, 6.3.2.17). Catalysed by dihydrofolate synthase / folylpolyglutamate synthase: A4V01_04065.
Dihydrofolate <=> Tetrahydrofolate. Tetrahydrofolate + NAD+ <=> Dihydrofolate + NADH + H+ (R00936, EC 1.5.1.3). Catalysed by dihydrofolate reductase: A4V01_12020.
Dihydrofolate <=> Tetrahydrofolate. Tetrahydrofolate + NADP+ <=> Dihydrofolate + NADPH + H+ (R00939, EC 1.5.1.3). Catalysed by dihydrofolate reductase: A4V01_12020.
GTP => 2,5-Diamino-6-(5-phospho-D-ribosylamino)pyrimidin-4(3H)-one. GTP + 4 H2O <=> Formate + 2,5-Diamino-6-(5-phospho-D-ribosylamino)pyrimidin-4(3H)-one + 2 Orthophosphate (R00425, EC 3.5.4.25). Catalysed by 3,4-dihydroxy 2-butanone 4-phosphate synthase / GTP cyclohydrolase II: A4V01_17220.
Dihydrofolate <=> Folate. Dihydrofolate + NAD+ <=> Folate + NADH + H+ (R02235, EC 1.5.1.3). Catalysed by dihydrofolate reductase: A4V01_12020.
Folate => Tetrahydrofolate. Tetrahydrofolate + 2 NAD+ <=> Folate + 2 NADH + 2 H+ (R00937, EC 1.5.1.3). Catalysed by dihydrofolate reductase: A4V01_12020.
Tetrahydrofolate <=> THF-L-glutamate. ATP + Tetrahydrofolate + L-Glutamate <=> ADP + Orthophosphate + THF-L-glutamate (R00942, EC 6.3.2.17). Catalysed by dihydrofolate synthase / folylpolyglutamate synthase: A4V01_04065.
Folate => Tetrahydrofolate. Tetrahydrofolate + 2 NADP+ <=> Folate + 2 NADPH + 2 H+ (R00940, EC 1.5.1.3). Catalysed by dihydrofolate reductase: A4V01_12020.
Dihydrofolate <=> Folate. Dihydrofolate + NADP+ <=> Folate + NADPH + H+ (R02236, EC 1.5.1.3). Catalysed by dihydrofolate reductase: A4V01_12020.
7,8-Dihydrobiopterin => Tetrahydrobiopterin. Tetrahydrobiopterin + NADP+ <=> 7,8-Dihydrobiopterin + NADPH + H+ (R11765, EC 1.5.1.3). Catalysed by dihydrofolate reductase: A4V01_12020.
Molybdoenzyme molybdenum cofactor => Cytidylyl molybdenum cofactor. Molybdoenzyme molybdenum cofactor + CTP <=> Cytidylyl molybdenum cofactor + Diphosphate (R11582, EC 2.7.7.76). Catalysed by molybdenum cofactor cytidylyltransferase: A4V01_04050.
THF-polyglutamate <=> THF-polyglutamate. ATP + THF-polyglutamate(n) + L-Glutamate <=> ADP + Orthophosphate + THF-polyglutamate(n+1) (R04241, EC 6.3.2.17). Catalysed by dihydrofolate synthase / folylpolyglutamate synthase: A4V01_04065.

The pathway described above: Folate biosynthesis - Erysipelotrichaceae bacterium I46
KEGG pathway erb00790
Class: Metabolism > Metabolism of cofactors and vitamins
